Pathway: Propanoate metabolism - Prevotella herbatica
KEGG pathway pher00640
Organism: Prevotella herbatica (Prokaryotes > Bacteria > Bacteroidota > Prevotella)
The steps and any description are KEGG's general ones. This genome's genes are matched to them by orthology.
Class: Metabolism > Carbohydrate metabolism

Reactions
* Oxaloacetate + Propanoyl-CoA <=> 2-Methylcitrate. 2-Methylcitrate + CoA <=> Propanoyl-CoA + Oxaloacetate + H2O (R00931, EC 2.3.3.5). Catalysed by 2-methylcitrate synthase: prwr041_24530.
* (Z)-But-2-ene-1,2,3-tricarboxylate <=> (2S,3R)-3-Hydroxybutane-1,2,3-tricarboxylate. (2S,3R)-3-Hydroxybutane-1,2,3-tricarboxylate <=> (Z)-But-2-ene-1,2,3-tricarboxylate + H2O (R04425, EC 4.2.1.99). Catalysed by aconitate hydratase A / 2-methylisocitrate dehydratase: prwr041_24540.
* Propanoyl-CoA <=> Propionyladenylate. Propionyladenylate + CoA <=> AMP + Propanoyl-CoA (R00926, EC 6.2.1.1). Catalysed by acetyl-CoA synthetase: prwr041_14320.
* Propionyladenylate <=> Propanoate. ATP + Propanoate <=> Diphosphate + Propionyladenylate (R01354, EC 6.2.1.1). Catalysed by acetyl-CoA synthetase: prwr041_14320.
* Propanoyl phosphate <=> Propanoyl-CoA. Propanoyl-CoA + Orthophosphate <=> Propanoyl phosphate + CoA (R00921, EC 2.3.1.8). Catalysed by phosphate acetyltransferase: prwr041_14080.
* 2-Oxobutanoate <=> Propanoyl-CoA. 2-Oxobutanoate + CoA <=> Propanoyl-CoA + Formate (R06987, EC 2.3.1.54). Catalysed by formate C-acetyltransferase: pflB (prwr041_02360).
* Propanoate <=> Propanoyl phosphate. ATP + Propanoate <=> ADP + Propanoyl phosphate (R01353, EC 2.7.2.1). Catalysed by acetate kinase: ackA (prwr041_14090).
